Organism: Sphingobacterium puteale. Proteins placed by automatic annotation (unreviewed entries).

Member: dTDP-4-dehydrorhamnose 3,5-epimerase (EC 5.1.3.13). Genes: rfbC (D7322_25095, A0A420VRA6)
  dTDP-4-dehydro-6-deoxy-alpha-D-glucose = dTDP-4-dehydro-beta-L-rhamnose [RHEA:16969]
Member: dTDP-4-dehydrorhamnose reductase (EC 1.1.1.133). Genes: rfbD (D7322_25100, A0A420VRK0), D7322_21275 (A0A420VTC8)
  dTDP-beta-L-rhamnose + NADP(+) = dTDP-4-dehydro-beta-L-rhamnose + NADPH + H(+) [RHEA:21796]

Pathway: dTDP-L-rhamnose biosynthesis (carbohydrate biosynthesis) in Sphingobacterium puteale.
